A KEGG organism pathway
Organism: Pseudoduganella lutea (Prokaryotes > Bacteria > Betaproteobacteria > Pseudoduganella)
The steps and any description are KEGG's general ones. This genome's genes are matched to them by orthology.
Only part of this genome's gene assignments is listed here.

Reaction sequence 1 (genes listed for only part of it):
Step 1: D-Fructose 6-phosphate => D-Glucosamine 6-phosphate. Reaction R00768.
Step 2: D-Glucosamine 6-phosphate <=> alpha-D-Glucosamine 1-phosphate. Reaction R02060.
Step 3: alpha-D-Glucosamine 1-phosphate => N-Acetyl-alpha-D-glucosamine 1-phosphate. Acetyl-CoA + alpha-D-Glucosamine 1-phosphate <=> CoA + N-Acetyl-alpha-D-glucosamine 1-phosphate (R05332, EC 2.3.1.157). Catalysed by bifunctional UDP-N-acetylglucosamine pyrophosphorylase / glucosamine-1-phosphate N-acetyltransferase: glmU (EWM63_12895).
Step 4: N-Acetyl-alpha-D-glucosamine 1-phosphate => UDP-N-acetyl-alpha-D-glucosamine. UTP + N-Acetyl-alpha-D-glucosamine 1-phosphate <=> Diphosphate + UDP-N-acetyl-alpha-D-glucosamine (R00416, EC 2.7.7.23). Catalysed by bifunctional UDP-N-acetylglucosamine pyrophosphorylase / glucosamine-1-phosphate N-acetyltransferase: glmU.
Step 5: UDP-N-acetyl-alpha-D-glucosamine => UDP-N-acetyl-3-(1-carboxyvinyl)-D-glucosamine. Phosphoenolpyruvate + UDP-N-acetyl-alpha-D-glucosamine <=> UDP-N-acetyl-3-(1-carboxyvinyl)-D-glucosamine + Orthophosphate (R00660, EC 2.5.1.7). Catalysed by UDP-N-acetylglucosamine 1-carboxyvinyltransferase: murA (EWM63_13955).
Step 6: UDP-N-acetyl-3-(1-carboxyvinyl)-D-glucosamine => UDP-N-acetylmuramate. Reaction R03191 or R03192.

Further reactions:
* D-Glucose 1-phosphate <=> UDP-glucose. UTP + D-Glucose 1-phosphate <=> Diphosphate + UDP-glucose (R00289, EC 2.7.7.9). Catalysed by UTP--glucose-1-phosphate uridylyltransferase: galU (EWM63_24305).
* D-Mannose 1-phosphate <=> GDP-mannose. GTP + D-Mannose 1-phosphate <=> Diphosphate + GDP-mannose (R00885, EC 2.7.7.13). Catalysed by mannose-1-phosphate guanylyltransferase: EWM63_05605.
* UDP-glucose <=> UDP-alpha-D-galactose (R00291, EC 5.1.3.2). Catalysed by UDP-glucose 4-epimerase: galE (EWM63_05610).
* Chitobiose => N-Acetyl-D-glucosamine. Chitobiose + H2O <=> 2 N-Acetyl-D-glucosamine (R00022, EC 3.2.1.52). Catalysed by beta-N-acetylhexosaminidase: nagZ (EWM63_06455).
* alpha-D-Glucose 6-phosphate <=> beta-D-Fructose 6-phosphate (R02740, EC 5.3.1.9). Catalysed by glucose-6-phosphate isomerase: EWM63_19320.
* alpha-D-Glucose 6-phosphate <=> D-Fructose 6-phosphate (R13199, EC 5.3.1.9). Catalysed by glucose-6-phosphate isomerase: EWM63_19320.
* D-Glucose 1-phosphate <=> CDP-glucose. CTP + D-Glucose 1-phosphate <=> Diphosphate + CDP-glucose (R00956, EC 2.7.7.33). Catalysed by glucose-1-phosphate cytidylyltransferase: rfbF (EWM63_14300).
* D-Glucose 1-phosphate => dTDP-glucose. dTTP + D-Glucose 1-phosphate <=> Diphosphate + dTDP-glucose (R02328, EC 2.7.7.24). Catalysed by glucose-1-phosphate thymidylyltransferase: rfbA (EWM63_17080).

Name of this pathway: Amino sugar and nucleotide sugar metabolism - Pseudoduganella lutea
KEGG pathway plue00520
Class: Metabolism > Glycan biosynthesis and metabolism

Modules complete in this genome:
* UDP-Glc biosynthesis, Glc => UDP-Glc (M00549)
* UDP-GlcNAc biosynthesis, prokaryotes, Fru-6P => UDP-GlcNAc (M00909)
* UDP-MurNAc biosynthesis, Fru-6P => UDP-MurNAc (M00995)
* UDP-Galf biosynthesis, UDP-Glc => UDP-Galf (M01004)
* GDP-Man biosynthesis, Fru-6P => GDP-Man (M01000)
